A KEGG organism pathway
Organism: Vulpes lagopus (Arctic fox) (Eukaryotes > Animals > Mammals > Carnivora)
The steps and any description are KEGG's general ones. This genome's genes are matched to them by orthology.

Interactions and regulation (reference wiring, genes placed by orthology):
  Key: -> activation, -| inhibition, => induced expression, =| repressed expression, --- binding, -+- dissociation, ..> indirect effect, -/- lost interaction, ... state change.
  AGT -> AGTR1
  AGTR1 -> TGFB2/TGFB3; TGFB1 (indirect effect)
  TGFB1 -> TGFBR2
  TGFB2/TGFB3 -> TGFBR2
  TGFBR1 phosphorylates SMAD2/SMAD3
  SMAD2/SMAD3 -> SMAD4
  Calcium cation -> PRKCA group (PRKCA, PRKCB, PRKCD, PRKCE, PRKCZ)
  PRKCA group -> MAPK1/MAPK3; MAPK14 group (MAPK14, MAPK13, MAPK11, MAPK12); MAPK8/MAPK10/MAPK9 (phosphorylation, indirect effect)
  PRKCA group -> NOX1/CYBB/NOX4 (indirect effect)
  MAPK14 group -> JUN; RELA/NFKB1 (indirect effect)
  MAPK14 group -> SMAD2/SMAD3 (phosphorylation, indirect effect)
  JUN => TGFB1; AGER; VEGFA group (VEGFA, VEGFB, VEGFD, VEGFC); 121473501 [CCL2]; SERPINE1; SELE; VCAM1; ICAM1; MMP2; IL1A/IL1B; IL6; CXCL8; TNF; F3; EDN1; THBD
  RELA/NFKB1 => AGER; VEGFA group; 121473501 [CCL2]; SERPINE1; SELE; VCAM1; ICAM1; MMP2; IL1A/IL1B; IL6; CXCL8; TNF; F3; EDN1; THBD
  MAPK1/MAPK3 -> JUN; RELA/NFKB1 (indirect effect)
  MAPK1/MAPK3 -> SMAD2/SMAD3 (phosphorylation, indirect effect)
  MAPK8/MAPK10/MAPK9 -> JUN; RELA/NFKB1 (indirect effect)
  [Protein]-N(epsilon)-(carboxymethyl)lysine/[Protein]-N(epsilon)-(carboxyethyl)lysine/[Protein]-pyrraline -> AGER
  AGER -> NOX1/CYBB/NOX4; DIAPH1
  AGER -> PLCD3 group (PLCD3, PLCD1, PLCD4, PLCB3, PLCB2, PLCB1, PLCB4, PLCG1, PLCG2, PLCE1); PIK3CA group (PIK3CA, PIK3CB, PIK3CD, PIK3R2, PIK3R1, 121481416 [PIK3R1_2_3]) (indirect effect)
  AGER -> JAK2 (phosphorylation)
  PLCD3 group -> Diacylglycerol; D-myo-Inositol 1,4,5-trisphosphate
  Diacylglycerol -> PRKCA group
  DIAPH1 -> RAC1 group (RAC1, CDC42, 121479474 [RAC1], 121484133 [CDC42], 121496975 [CDC42]) (indirect effect)
  RAC1 group -> MAPK8/MAPK10/MAPK9; MAPK14 group (indirect effect)
  PIK3CA group -> AKT2 group (AKT2, AKT3, AKT1, 121482375 [AKT]); CASP3 (indirect effect)
  AKT2 group -> RELA/NFKB1 (indirect effect)
  JAK2 -> STAT3; STAT1/STAT3; STAT5B/121473588 [STAT5A] (phosphorylation)
  STAT3 => PIM1; NFATC1
  PIM1 -> NFATC1 (indirect effect)
  STAT5B/121473588 [STAT5A] => CCND1
  STAT1/STAT3 => COL1A1/COL1A2
  HRAS/KRAS/NRAS -> MAPK1/MAPK3; MAPK14 group (indirect effect)
  N-Acylsphingosine -> MAPK8/MAPK10/MAPK9; MAPK14 group (indirect effect)
  MAPK14 group -> FOXO1; BAX (indirect effect)
  MAPK14 group -| BCL2 (indirect effect)
  BAX -> CASP3 (indirect effect)
  BCL2 -> CASP3 (indirect effect)
  MAPK8/MAPK10/MAPK9 -> FOXO1; BAX (indirect effect)
  MAPK8/MAPK10/MAPK9 -| BCL2 (indirect effect)
  NOS3 -> MAPK14 group; MAPK8/MAPK10/MAPK9 (indirect effect)
  AGER -> PRKCB (indirect effect)
  PRKCB -> MAPK8/MAPK10/MAPK9 (indirect effect)
  MAPK8/MAPK10/MAPK9 -> EGR1 (indirect effect)

Genes:
  PIK3CA (121477352): phosphatidylinositol 4,5-bisphosphate 3-kinase catalytic subunit alpha isoform [K00922; EC 2.7.1.153]
  PIK3CB (121478805): phosphatidylinositol 4,5-bisphosphate 3-kinase catalytic subunit beta isoform [K00922; EC 2.7.1.153]
  PIK3CD (121499678): phosphatidylinositol 4,5-bisphosphate 3-kinase catalytic subunit delta isoform isoform X1 [K00922; EC 2.7.1.153]
  PLCG1 (121477887): 1-phosphatidylinositol 4,5-bisphosphate phosphodiesterase gamma-1 isoform X1 [K01116; EC 3.1.4.11]
  MMP2 (121498055): 72 kDa type IV collagenase [K01398; EC 3.4.24.24]
  CDK4 (121490703): cyclin-dependent kinase 4 [K02089; EC 2.7.11.22]
  BAX (121484229): apoptosis regulator BAX isoform X1 [K02159]
  BCL2 (121481811): apoptosis regulator Bcl-2 isoform X1 [K02161]
  CASP3 (121489913): caspase-3 isoform X1 [K02187; EC 3.4.22.56]
  NFKB1 (121492781): nuclear factor NF-kappa-B p105 subunit isoform X1 [K02580]
  121481416: phosphoinositide-3-kinase regulatory subunit alpha/beta/delta [K02649]
  PIK3R2 (121494738): phosphatidylinositol 3-kinase regulatory subunit beta [K02649]
  PIK3R1 (121496480): phosphatidylinositol 3-kinase regulatory subunit alpha isoform X1 [K02649]
  PRKCA (121473288): protein kinase C alpha type isoform X1 [K02677; EC 2.7.11.13]
  HRAS (121472124): GTPase HRas isoform X1 [K02833]
  TNF (121500453): tumor necrosis factor [K03156]
  F3 (121488021): tissue factor isoform X1 [K03901]
  THBD (121477882): thrombomodulin [K03907]
  SERPINE1 (121487837): plasminogen activator inhibitor 1 [K03982]
  AGTR1 (121478784): angiotensin II receptor type 1 [K04166]
  MAPK1 (121475510): mitogen-activated protein kinase 1 [K04371; EC 2.7.11.24]
  MAPK3 (121486545): mitogen-activated protein kinase 3 [K04371; EC 2.7.11.24]
  IL1A (121491336): interleukin-1 alpha [K04383]
  TGFBR2 (121478523): TGF-beta receptor type-2 isoform X1 [K04388; EC 2.7.11.30]
  121479474: ras-related C3 botulinum toxin substrate 1-like [K04392]
  RAC1 (121486443): ras-related C3 botulinum toxin substrate 1 isoform X1 [K04392]
  121484133: cell division control protein 42 homolog [K04393]
  121496975: cell division control protein 42 homolog [K04393]
  CDC42 (121497282): cell division control protein 42 homolog isoform X1 [K04393]
  MAPK8 (121482830): mitogen-activated protein kinase 8 isoform X1 [K04440; EC 2.7.11.24]
  MAPK10 (121493739): mitogen-activated protein kinase 10 isoform X1 [K04440; EC 2.7.11.24]
  MAPK9 (121494640): mitogen-activated protein kinase 9 isoform X1 [K04440; EC 2.7.11.24]
  MAPK14 (121482054): mitogen-activated protein kinase 14 isoform X1 [K04441; EC 2.7.11.24]
  MAPK13 (121485950): mitogen-activated protein kinase 13 isoform X1 [K04441; EC 2.7.11.24]
  MAPK11 (121491672): mitogen-activated protein kinase 11 isoform X1 [K04441; EC 2.7.11.24]
  MAPK12 (121491673): mitogen-activated protein kinase 12 isoform X1 [K04441; EC 2.7.11.24]
  NFATC1 (121481950): nuclear factor of activated T-cells, cytoplasmic 1 isoform X1 [K04446]
  JAK2 (121483167): tyrosine-protein kinase JAK2 isoform X1 [K04447; EC 2.7.10.2]
  JUN (121500205): transcription factor AP-1 [K04448]
  AKT2 (121482033): RAC-beta serine/threonine-protein kinase [K04456; EC 2.7.11.1]
  121482375: LOW QUALITY PROTEIN: RAC-gamma serine/threonine-protein kinase-like [K04456; EC 2.7.11.1]
  AKT3 (121488903): RAC-gamma serine/threonine-protein kinase isoform X1 [K04456; EC 2.7.11.1]
  AKT1 (121493415): RAC-alpha serine/threonine-protein kinase [K04456; EC 2.7.11.1]
  SMAD2 (121484675): mothers against decapentaplegic homolog 2 [K04500]
  SMAD4 (121482063): mothers against decapentaplegic homolog 4 isoform X1 [K04501]
  CCND1 (121501724): G1/S-specific cyclin-D1 [K04503]
  IL1B (121490494): interleukin-1 beta [K04519]
  TGFBR1 (121495382): TGF-beta receptor type-1 isoform X1 [K04674; EC 2.7.11.30]
  STAT3 (121473042): signal transducer and activator of transcription 3 isoform X1 [K04692]
  PIM1 (121473740): serine/threonine-protein kinase pim-1 [K04702; EC 2.7.11.1]
  RELA (121471268): transcription factor p65 isoform X1 [K04735]
  IL6 (121474963): interleukin-6 [K05405]
  VEGFA (121486776): vascular endothelial growth factor A [K05448]
  VEGFD (121483299): vascular endothelial growth factor D [K05449]
  VEGFC (121489397): vascular endothelial growth factor C [K05449]
  FN1 (121480523): fibronectin isoform X1 [K05717]
  DIAPH1 (121497339): protein diaphanous homolog 1 isoform X1 [K05740]
  PLCD3 (121473350): 1-phosphatidylinositol 4,5-bisphosphate phosphodiesterase delta-3 isoform X1 [K05857; EC 3.1.4.11]
  PLCD1 (121478894): 1-phosphatidylinositol 4,5-bisphosphate phosphodiesterase delta-1 isoform X1 [K05857; EC 3.1.4.11]
  PLCD4 (121480526): 1-phosphatidylinositol 4,5-bisphosphate phosphodiesterase delta-4 [K05857; EC 3.1.4.11]
  PLCB3 (121472045): 1-phosphatidylinositol 4,5-bisphosphate phosphodiesterase beta-3 [K05858; EC 3.1.4.11]
  PLCB2 (121476506): 1-phosphatidylinositol 4,5-bisphosphate phosphodiesterase beta-2 isoform X1 [K05858; EC 3.1.4.11]
  PLCB1 (121477755): 1-phosphatidylinositol 4,5-bisphosphate phosphodiesterase beta-1 isoform X1 [K05858; EC 3.1.4.11]
  PLCB4 (121478236): 1-phosphatidylinositol 4,5-bisphosphate phosphodiesterase beta-4 isoform X1 [K05858; EC 3.1.4.11]
  PLCG2 (121500177): 1-phosphatidylinositol 4,5-bisphosphate phosphodiesterase gamma-2 [K05859; EC 3.1.4.11]
  PLCE1 (121481963): 1-phosphatidylinositol 4,5-bisphosphate phosphodiesterase epsilon-1 isoform X1 [K05860; EC 3.1.4.11]
  PRKCD (121495996): protein kinase C delta type isoform X1 [K06068; EC 2.7.11.13]
  COL1A1 (121473623): collagen alpha-1(I) chain [K06236]
  COL1A2 (121474775): collagen alpha-2(I) chain [K06236]
  COL4A2 (121477151): collagen alpha-2(IV) chain [K06237]
  COL4A1 (121477152): collagen alpha-1(IV) chain [K06237]
  COL4A5 (121482864): collagen alpha-5(IV) chain isoform X1 [K06237]
  COL4A6 (121483471): collagen alpha-6(IV) chain [K06237]
  COL4A4 (121497358): collagen alpha-4(IV) chain isoform X1 [K06237]
  COL4A3 (121497360): collagen alpha-3(IV) chain [K06237]
  ICAM1 (121495669): intercellular adhesion molecule 1 [K06490]
  SELE (121495440): E-selectin [K06494]
  VCAM1 (121486909): vascular cell adhesion protein 1 isoform X1 [K06527]
  CDKN1B (121480271): cyclin-dependent kinase inhibitor 1B [K06624]
  FOXO1 (121496787): forkhead box protein O1 [K07201]
  KRAS (121479900): GTPase KRas isoform X1 [K07827]
  NRAS (121491321): GTPase NRas [K07828]
  NOX1 (121483370): NADPH oxidase 1 isoform X1 [K08008]
  EGR1 (121496038): early growth response protein 1 [K09203]
  AGT (121488092): angiotensinogen [K09821]
  CXCL8 (121473554): interleukin-8 [K10030]
  STAT1 (121480638): signal transducer and activator of transcription 1-alpha/beta [K11220]
  121473588: signal transducer and activator of transcription 5A [K11223]
  STAT5B (121472926): signal transducer and activator of transcription 5B isoform X1 [K11224]
  NOS3 (121489275): nitric oxide synthase, endothelial isoform X1 [K13242; EC 1.14.13.39]
  TGFB1 (121485274): transforming growth factor beta-1 proprotein isoform X1 [K13375]
  TGFB2 (121471376): transforming growth factor beta-2 proprotein isoform X1 [K13376]
  TGFB3 (121493196): transforming growth factor beta-3 proprotein [K13377]
  121473501: C-C motif chemokine 2 [K14624]
  EDN1 (121499356): endothelin-1 [K16366]
  VEGFB (121471253): vascular endothelial growth factor B isoform X1 [K16858]
  PRKCE (121490590): protein kinase C epsilon type isoform X1 [K18050; EC 2.7.11.13]
  PRKCZ (121499817): protein kinase C zeta type [K18952; EC 2.7.11.13]
  PRKCB (121487652): protein kinase C beta type isoform X1 [K19662; EC 2.7.11.13]
  COL3A1 (121471225): collagen alpha-1(III) chain [K19720]
  AGER (121475913): advanced glycosylation end product-specific receptor [K19722]
  CYBB (121483550): cytochrome b-245 heavy chain [K21421; EC 1.-.-.-]
  NOX4 (121476453): NADPH oxidase 4 isoform X1 [K21423; EC 1.6.3.-]
  SMAD3 (121482745): mothers against decapentaplegic homolog 3 isoform X1 [K23605]

Name of this pathway: AGE-RAGE signaling pathway in diabetic complications - Vulpes lagopus (Arctic fox)
KEGG pathway vlg04933
Class: Human Diseases > Endocrine and metabolic disease
